A KEGG organism pathway
Organism: Enterococcus innesii (Prokaryotes > Bacteria > Bacilli > Enterococcus)
The steps and any description are KEGG's general ones. This genome's genes are matched to them by orthology.

Reaction sequence 1:
Step 1: Tetrahydrofolate <=> 5,10-Methylenetetrahydrofolate. 5,10-Methylenetetrahydrofolate + Glycine + H2O <=> Tetrahydrofolate + L-Serine (R00945, EC 2.1.2.1). Catalysed by glycine hydroxymethyltransferase: glyA (ENLAB_13360).
Step 2: 5,10-Methylenetetrahydrofolate <=> 5,10-Methenyltetrahydrofolate. 5,10-Methylenetetrahydrofolate + NADP+ <=> 5,10-Methenyltetrahydrofolate + NADPH (R01220, EC 1.5.1.5). Catalysed by methylenetetrahydrofolate dehydrogenase (NADP+) / methenyltetrahydrofolate cyclohydrolase: folD (ENLAB_04430).
Step 3: 5,10-Methenyltetrahydrofolate <=> 10-Formyltetrahydrofolate. 5,10-Methenyltetrahydrofolate + H2O <=> 10-Formyltetrahydrofolate + H+ (R01655, EC 3.5.4.9). Catalysed by methylenetetrahydrofolate dehydrogenase (NADP+) / methenyltetrahydrofolate cyclohydrolase: folD.
Step 4: 10-Formyltetrahydrofolate <=> Tetrahydrofolate. Tetrahydrofolate + Formate + ATP <=> ADP + Orthophosphate + 10-Formyltetrahydrofolate (R00943, EC 6.3.4.3). Catalysed by formate--tetrahydrofolate ligase: fhs (ENLAB_01040).

Further reactions:
L-Methionine => S-Adenosyl-L-methionine. Orthophosphate + Diphosphate + S-Adenosyl-L-methionine <=> ATP + L-Methionine + H2O (R00177, EC 2.5.1.6). Catalysed by S-adenosylmethionine synthetase: metK (ENLAB_15090).
5,10-Methylenetetrahydrofolate <=> Dihydrofolate. dUMP + 5,10-Methylenetetrahydrofolate <=> Dihydrofolate + dTMP (R02101, EC 2.1.1.45). Catalysed by thymidylate synthase: thyA (ENLAB_29220).
Dihydrofolate <=> Tetrahydrofolate. Tetrahydrofolate + NAD+ <=> Dihydrofolate + NADH + H+ (R00936, EC 1.5.1.3). Catalysed by dihydrofolate reductase: folA_2 (ENLAB_29240).
Dihydrofolate <=> Tetrahydrofolate. Tetrahydrofolate + NADP+ <=> Dihydrofolate + NADPH + H+ (R00939, EC 1.5.1.3). Catalysed by dihydrofolate reductase: folA_2.
Folinic acid => 5,10-Methenyltetrahydrofolate. ATP + Folinic acid + H+ <=> ADP + Orthophosphate + 5,10-Methenyltetrahydrofolate (R02301, EC 6.3.3.2). Catalysed by 5-formyltetrahydrofolate cyclo-ligase: ENLAB_28370.
5,10-Methenyltetrahydrofolate => Tetrahydrofolate. 5'-Phosphoribosylglycinamide + 5,10-Methenyltetrahydrofolate + H2O <=> 5'-Phosphoribosyl-N-formylglycinamide + Tetrahydrofolate (R04326, EC 2.1.2.2). Catalysed by phosphoribosylglycinamide formyltransferase 1: purN (ENLAB_31320).
10-Formyltetrahydrofolate <=> Tetrahydrofolate. 10-Formyltetrahydrofolate + 5'-Phosphoribosylglycinamide <=> Tetrahydrofolate + 5'-Phosphoribosyl-N-formylglycinamide (R04325, EC 2.1.2.2). Catalysed by phosphoribosylglycinamide formyltransferase 1: purN.
10-Formyltetrahydrofolate <=> Tetrahydrofolate. 10-Formyltetrahydrofolate + 1-(5'-Phosphoribosyl)-5-amino-4-imidazolecarboxamide <=> Tetrahydrofolate + 1-(5'-Phosphoribosyl)-5-formamido-4-imidazolecarboxamide (R04560, EC 2.1.2.3). Catalysed by phosphoribosylaminoimidazolecarboxamide formyltransferase / IMP cyclohydrolase: purH (ENLAB_31330).
Folate => Tetrahydrofolate. Tetrahydrofolate + 2 NAD+ <=> Folate + 2 NADH + 2 H+ (R00937, EC 1.5.1.3). Catalysed by dihydrofolate reductase: folA_2.
Folate => Tetrahydrofolate. Tetrahydrofolate + 2 NADP+ <=> Folate + 2 NADPH + 2 H+ (R00940, EC 1.5.1.3). Catalysed by dihydrofolate reductase: folA_2.
Folate <=> Dihydrofolate. Dihydrofolate + NAD+ <=> Folate + NADH + H+ (R02235, EC 1.5.1.3). Catalysed by dihydrofolate reductase: folA_2.
Folate <=> Dihydrofolate. Dihydrofolate + NADP+ <=> Folate + NADPH + H+ (R02236, EC 1.5.1.3). Catalysed by dihydrofolate reductase: folA_2.

Other genes on the map:
pdhD (ENLAB_31420): pyruvate dehydrogenase complex E3 component dihydrolipoamide dehydrogenase [K00382; EC 1.8.1.4]
gcvH (ENLAB_13240): glycine cleavage system H protein [K02437]

The pathway described above: One carbon pool by folate - Enterococcus innesii
KEGG pathway eie00670
Class: Metabolism > Metabolism of cofactors and vitamins

Modules complete in this genome:
C1-unit interconversion, prokaryotes (M00140)
